Lipoprotein biosynthesis (signal peptide cleavage) in Companilactobacillus nodensis DSM 19682 = JCM 14932 = NBRC 107160

Class: Protein modification. Proteins placed by automatic annotation (unreviewed entries).

Other members. Genes: lspA (FD03_GL001944, A0A0R1KB01)
